Energy Metabolism in Insolitispirillum peregrinum DSM 11589
Subsystem of EMBL GEMs Insolitispirillum peregrinum DSM 11589, a genome-scale metabolic model of Insolitispirillum peregrinum DSM 11589. It holds 7 reactions and 8 genes.
The model file names no subsystems; reactions are grouped by the subsystem or pathway that their identifiers have in BiGG, VMH, KEGG or MetaCyc, so a group may be only a fragment of its pathway.

reaction | equation | compartment | EC | gene rule | PMID
Quinon:iron(III) oxidoreductase | 2 Fe3+ [extracellular space] + Ubiquinol [cytosol] => 2 Fe2+ [extracellular space] + 2 H+ [extracellular space] + Ubiquinone [cytosol] | several | - | - | -
Flavodoxin : nadp reductase | 2 Flavodoxin reduced + H+ + NADH + 2 NADP+ <=> 2 Flavodoxin semi oxidized + NAD+ + 2 NADPH | cytosol | - | - | -
NAD:FAD oxidoreductase | FADH2 + 2 NAD+ + Ferredoxin (reduced form 4:2) <=> FAD + 2 NADH + Ferredoxin (oxidized form 4:2) | cytosol | - | WP_076398441.1 and WP_076398442.1 | -
NADH dehydrogenase | 3 H+ [cytosol] + NADH [cytosol] + Ubiquinone [cytosol] => NAD+ [cytosol] + 2 H+ [extracellular space] + Ubiquinol [cytosol] | several | - | WP_076399081.1 or WP_076401045.1 | -
Cytochrome b Cytochrome c electron transfer | Ferrocytochrome c C42H53FeN8O6S2 + Ferricytochrome c <=> Ferricytochrome b + Ferrocytochrome C | cytosol | - | WP_076401737.1 | -
Cytochrome b Menaquinone oxidoreductase | Menaquinol 8 [cytosol] + 2 Ferricytochrome b [cytosol] => Menaquinone 8 [cytosol] + 2 H+ [periplasm] + 2 Ferrocytochrome c C42H53FeN8O6S2 [cytosol] | several | - | - | -
Hydrogenase (menaquinone8: 2 protons) | 2 H+ [cytosol] + H2 [cytosol] + Menaquinone 8 [cytosol] => Menaquinol 8 [cytosol] + 2 H+ [extracellular space] | several | - | WP_076401456.1 and WP_076401457.1 and WP_076401601.1 | -

Genes: WP_076401737.1, WP_076401456.1, WP_076401457.1, WP_076401601.1, WP_076398441.1, WP_076398442.1, WP_076399081.1, WP_076401045.1